FAD biosynthesis in Hydrogenothermus marinus

Class: Cofactor biosynthesis. Proteins placed by automatic annotation (unreviewed entries).

Sub-pathway: FAD from FMN
Step 1 of 1: FAD synthase (EC 2.7.7.2); riboflavin kinase (EC 2.7.1.26). Genes: CLV39_0941 (A0A3M0BIL8)
  FMN + ATP + H(+) = FAD + diphosphate [RHEA:17237]
  riboflavin + ATP = FMN + ADP + H(+) [RHEA:14357]
